Pantothenate/CoA biosynthesis in Niallia circulans FDAARGOS 783

Genome GCF_013267435.1 (Bacilli); 8 of 13 orthologous groups present.

- PanB, Ketopantoate hydroxymethyltransferase (COG0413; EC 2.1.2.11): FOC77_RS15745 (WP_061796493.1, 279 aa)
  (6R)-5,10-methylene-5,6,7,8-tetrahydrofolate + 3-methyl-2-oxobutanoate + H2O = 2-dehydropantoate + (6S)-5,6,7,8-tetrahydrofolate
- PanE, Ketopantoate reductase (COG1893; EC 1.1.1.169): FOC77_RS06585 (WP_047942801.1, 261 aa), FOC77_RS10105 (WP_061796781.1, 305 aa)
  (R)-pantoate + NADP(+) = 2-dehydropantoate + NADPH + H(+)
- PanD, Aspartate 1-decarboxylase (COG0853; EC 4.1.1.11): FOC77_RS15735 (WP_047940389.1, 127 aa)
  L-aspartate + H(+) = beta-alanine + CO2
- GadA, Aspartate 1-decarboxylase (COG0076; EC 4.1.1.11): FOC77_RS03085 (WP_061801101.1, 549 aa), FOC77_RS11425 (WP_047940127.1, 489 aa)
  L-aspartate + H(+) = beta-alanine + CO2
- PanC, Pantothenate synthetase (pantoate--beta-alanine ligase, AMP-forming) (COG0414; EC 6.3.2.1): FOC77_RS15740 (WP_061796490.1, 286 aa)
  (R)-pantoate + beta-alanine + ATP = (R)-pantothenate + AMP + diphosphate + H(+)
- CoaBC, Phosphopantothenoylcysteine synthetase (COG0452; EC 4.1.1.36;EC 6.3.2.5): FOC77_RS10355 (WP_061796745.1, 404 aa)
  N-[(R)-4-phosphopantothenoyl]-L-cysteine + H(+) = (R)-4'-phosphopantetheine + CO2; (R)-4'-phosphopantothenate + L-cysteine + CTP = N-[(R)-4-phosphopantothenoyl]-L-cysteine + CMP + diphosphate + H(+)
- CoaD, Phosphopantetheine adenylyltransferase (COG0669; EC 2.7.7.3): FOC77_RS10065 (WP_047939891.1, 163 aa)
  (R)-4'-phosphopantetheine + ATP + H(+) = 3'-dephospho-CoA + diphosphate
- CoaE, Dephospho-CoA kinase (COG0237; EC 2.7.1.24): FOC77_RS18800 (WP_047941890.1, 201 aa)
  3'-dephospho-CoA + ATP = ADP + CoA + H(+)
Not found in this genome: aPPS (COG1701), CoaA (COG1072), PanK (COG5146), PoK (COG1829), CAB4 (COG1019)
